698961.3 (emmamglass/Gardnerella_Pangenome): Fructose and mannose metabolism
Organism: Gardnerella bretellae
5 reactions and 5 genes.
The model file names no subsystems; reactions are grouped by the subsystem or pathway that their identifiers have in BiGG, VMH, KEGG or MetaCyc, so a group may be only a fragment of its pathway.
The model names genes by KEGG entries, such as gva:HMPREF0424_0462. These are probably homologs, not this organism's own genes.

1. ATP:D-fructose 6-phosphotransferase (rxn32658_c), EC 2.7.1.1, 2.7.1.4
   D-Fructose + ATP <-> ADP + H+ + 6-O-phosphonato-beta-D-fructofuranose  (cytosol)
   Genes: gva:HMPREF0424_0462

2. Protein-N(pai)-phosphohistidine:sugar N(pai)-phosphotransferase (rxn06224_c), EC 2.7.1.69
   D-Mannitol + Protein N-pros-phosphohistidine <-> Protein histidine + 1-O-phosphonato-D-mannitol  (cytosol)
   Genes: dat:HRM2_08670

3. Mannose-1-Phosphate Guanylyltransferase (rxn33633_c), EC 2.7.7.13
   D-Mannose1-phosphate + GTP -> GDP-mannose + PPi  (cytosol)
   Genes: ful:C4N20_04100

4. D-Mannose 6-phosphate 1,6-phosphomutase (rxn32754_c), EC 5.4.2.8
   D-Mannose1-phosphate <-> D-mannose-6-phosphate  (cytosol)
   Genes: fsl:EJO69_03760

5. D-Fructose 1-phosphate D-glyceraldehyde-3-phosphate-lyase (rxn38459_c), EC 4.1.2.13
   D-fructose-1-phosphate <-> D-Glyceraldehyde + Glycerone-phosphate  (cytosol)
   Genes: gva:HMPREF0424_0114

Genes: gva:HMPREF0424_0462, dat:HRM2_08670, ful:C4N20_04100, fsl:EJO69_03760, gva:HMPREF0424_0114